Triacylglycerol degradation in Neogobius melanostomus

Class: Glycerolipid metabolism. Proteins placed by automatic annotation (unreviewed entries).

Member: triacylglycerol lipase (EC 3.1.1.3); hormone-sensitive lipase (EC 3.1.1.79). Genes: ENSNMLG00000009930.1 (A0A8C6T1I1)
  a triacylglycerol + H2O = a diacylglycerol + a fatty acid + H(+) [RHEA:12044]
  1-(9Z-octadecenoyl)-glycerol + H2O = glycerol + (9Z)-octadecenoate + H(+) [RHEA:38487]
  1,2,3-tri-(9Z-octadecenoyl)-glycerol + H2O = di-(9Z)-octadecenoylglycerol + (9Z)-octadecenoate + H(+) [RHEA:38575]
  1,2-di-(9Z-octadecenoyl)-glycerol + (9Z)-octadecenoate + H(+) = 1,2,3-tri-(9Z-octadecenoyl)-glycerol + H2O [RHEA:38379]
  2-(9Z-octadecenoyl)-glycerol + H2O = glycerol + (9Z)-octadecenoate + H(+) [RHEA:38491]
  2-(5Z,8Z,11Z,14Z-eicosatetraenoyl)-glycerol + H2O = glycerol + (5Z,8Z,11Z,14Z)-eicosatetraenoate + H(+) [RHEA:26132]
  a monoacylglycerol + H2O = glycerol + a fatty acid + H(+) [RHEA:15245]
  1,3-di-(9Z-octadecenoyl)-glycerol + H2O = 1-(9Z-octadecenoyl)-glycerol + (9Z)-octadecenoate + H(+) [RHEA:39939]
  all-trans-retinyl hexadecanoate + H2O = all-trans-retinol + hexadecanoate + H(+) [RHEA:13933]
  1-O-hexadecyl-2-acetyl-sn-glycerol + H2O = 1-O-hexadecyl-sn-glycerol + acetate + H(+) [RHEA:38563]
  2,3-di-(9Z)-octadecenoyl-sn-glycerol + H2O = 2-(9Z-octadecenoyl)-glycerol + (9Z)-octadecenoate + H(+) [RHEA:38383]
  1,2-di-(9Z-octadecenoyl)-glycerol + H2O = 2-(9Z-octadecenoyl)-glycerol + (9Z)-octadecenoate + H(+) [RHEA:38659]
  cholesteryl (9Z-octadecenoate) + H2O = cholesterol + (9Z)-octadecenoate + H(+) [RHEA:33875]
  a diacylglycerol + H2O = a monoacylglycerol + a fatty acid + H(+) [RHEA:32731]
  1,2-di-(9Z-octadecenoyl)-sn-glycerol + H2O = (9Z-octadecenoyl)-glycerol + (9Z)-octadecenoate + H(+) [RHEA:39935]
  1,2-di-(9Z-octadecenoyl)-glycerol + H2O = (9Z-octadecenoyl)-glycerol + (9Z)-octadecenoate + H(+) [RHEA:38455]
Member: triacylglycerol lipase (EC 3.1.1.3); hormone-sensitive lipase (EC 3.1.1.79). Genes: ENSNMLG00000012904.1 (A0A8C6TC59)
  a triacylglycerol + H2O = a diacylglycerol + a fatty acid + H(+) [RHEA:12044]
  1-(9Z-octadecenoyl)-glycerol + H2O = glycerol + (9Z)-octadecenoate + H(+) [RHEA:38487]
  1,2,3-tri-(9Z-octadecenoyl)-glycerol + H2O = di-(9Z)-octadecenoylglycerol + (9Z)-octadecenoate + H(+) [RHEA:38575]
  1,2-di-(9Z-octadecenoyl)-glycerol + (9Z)-octadecenoate + H(+) = 1,2,3-tri-(9Z-octadecenoyl)-glycerol + H2O [RHEA:38379]
  2-(9Z-octadecenoyl)-glycerol + H2O = glycerol + (9Z)-octadecenoate + H(+) [RHEA:38491]
  2-(5Z,8Z,11Z,14Z-eicosatetraenoyl)-glycerol + H2O = glycerol + (5Z,8Z,11Z,14Z)-eicosatetraenoate + H(+) [RHEA:26132]
  1,2-di-(9Z-octadecenoyl)-glycerol + H2O = (9Z-octadecenoyl)-glycerol + (9Z)-octadecenoate + H(+) [RHEA:38455]
  2,3-di-(9Z)-octadecenoyl-sn-glycerol + H2O = 2-(9Z-octadecenoyl)-glycerol + (9Z)-octadecenoate + H(+) [RHEA:38383]
  1,2-di-(9Z-octadecenoyl)-glycerol + H2O = 2-(9Z-octadecenoyl)-glycerol + (9Z)-octadecenoate + H(+) [RHEA:38659]
  1,3-di-(9Z-octadecenoyl)-glycerol + H2O = 1-(9Z-octadecenoyl)-glycerol + (9Z)-octadecenoate + H(+) [RHEA:39939]
  cholesteryl (9Z-octadecenoate) + H2O = cholesterol + (9Z)-octadecenoate + H(+) [RHEA:33875]
  1-O-hexadecyl-2-acetyl-sn-glycerol + H2O = 1-O-hexadecyl-sn-glycerol + acetate + H(+) [RHEA:38563]
  1,2-di-(9Z-octadecenoyl)-sn-glycerol + H2O = (9Z-octadecenoyl)-glycerol + (9Z)-octadecenoate + H(+) [RHEA:39935]
  a diacylglycerol + H2O = a monoacylglycerol + a fatty acid + H(+) [RHEA:32731]
  a monoacylglycerol + H2O = glycerol + a fatty acid + H(+) [RHEA:15245]
  all-trans-retinyl hexadecanoate + H2O = all-trans-retinol + hexadecanoate + H(+) [RHEA:13933]
Member: triacylglycerol lipase (EC 3.1.1.3); hormone-sensitive lipase (EC 3.1.1.79). Genes: ENSNMLG00000012904.1 (A0A8C6WN75)
  a triacylglycerol + H2O = a diacylglycerol + a fatty acid + H(+) [RHEA:12044]
  1-(9Z-octadecenoyl)-glycerol + H2O = glycerol + (9Z)-octadecenoate + H(+) [RHEA:38487]
  1,2,3-tri-(9Z-octadecenoyl)-glycerol + H2O = di-(9Z)-octadecenoylglycerol + (9Z)-octadecenoate + H(+) [RHEA:38575]
  2-(9Z-octadecenoyl)-glycerol + H2O = glycerol + (9Z)-octadecenoate + H(+) [RHEA:38491]
  1,2-di-(9Z-octadecenoyl)-glycerol + (9Z)-octadecenoate + H(+) = 1,2,3-tri-(9Z-octadecenoyl)-glycerol + H2O [RHEA:38379]
  2-(5Z,8Z,11Z,14Z-eicosatetraenoyl)-glycerol + H2O = glycerol + (5Z,8Z,11Z,14Z)-eicosatetraenoate + H(+) [RHEA:26132]
  1-O-hexadecyl-2-acetyl-sn-glycerol + H2O = 1-O-hexadecyl-sn-glycerol + acetate + H(+) [RHEA:38563]
  1,2-di-(9Z-octadecenoyl)-glycerol + H2O = (9Z-octadecenoyl)-glycerol + (9Z)-octadecenoate + H(+) [RHEA:38455]
  2,3-di-(9Z)-octadecenoyl-sn-glycerol + H2O = 2-(9Z-octadecenoyl)-glycerol + (9Z)-octadecenoate + H(+) [RHEA:38383]
  1,2-di-(9Z-octadecenoyl)-glycerol + H2O = 2-(9Z-octadecenoyl)-glycerol + (9Z)-octadecenoate + H(+) [RHEA:38659]
  1,3-di-(9Z-octadecenoyl)-glycerol + H2O = 1-(9Z-octadecenoyl)-glycerol + (9Z)-octadecenoate + H(+) [RHEA:39939]
  a monoacylglycerol + H2O = glycerol + a fatty acid + H(+) [RHEA:15245]
  1,2-di-(9Z-octadecenoyl)-sn-glycerol + H2O = (9Z-octadecenoyl)-glycerol + (9Z)-octadecenoate + H(+) [RHEA:39935]
  a diacylglycerol + H2O = a monoacylglycerol + a fatty acid + H(+) [RHEA:32731]
  cholesteryl (9Z-octadecenoate) + H2O = cholesterol + (9Z)-octadecenoate + H(+) [RHEA:33875]
  all-trans-retinyl hexadecanoate + H2O = all-trans-retinol + hexadecanoate + H(+) [RHEA:13933]
